# Protein translocation > peroxisome > importomer translocation system > receptor export system > Pex1-Pex6 subcomplex > component Pex6

Organism: Glycine max
Source: MapMan bin assignment (PLAZA 5.0)

Genes assigned to this bin (1):
- LOC100820183 (peroxisome biogenesis protein 6)

Identifier: 23.4.1.5.1.2
Parent bin: Protein translocation > peroxisome > importomer translocation system > receptor export system > Pex1-Pex6 subcomplex
